MapMan bin: External stimuli response > carbon dioxide > sensing and signalling > signal transducer kinase (HT1)
Species: Carica papaya
Database: MapMan bin assignment (PLAZA 5.0)
Identifier: 26.2.1.2
Parent bin: External stimuli response > carbon dioxide > sensing and signalling

Genes assigned to this bin (1):
- Cpa.g.sc75.121
